Organism: Glycine max
Source: MapMan bin assignment (PLAZA 5.0)

Genes assigned to this bin (4):
Glyma.03G127100, LOC100805354, LOC100500196, LOC100806780

MapMan bin: RNA processing > organelle machinery > RNA modification > C-to-U RNA editing > PPR-type RNA editing factor activities > RNA editing factor (POCO)
Identifier: 16.11.3.3.4.20
Parent bin: RNA processing > organelle machinery > RNA modification > C-to-U RNA editing > PPR-type RNA editing factor activities
